EMBL GEMs Enterococcus aquimarinus DSM 17690: Methionine Metabolism
Organism: Enterococcus aquimarinus DSM 17690
21 reactions and 11 genes.
The model file names no subsystems; reactions are grouped by the subsystem or pathway that their identifiers have in BiGG, VMH, KEGG or MetaCyc, so a group may be only a fragment of its pathway.

1. Homoserine O trans acetylase (HSERTA), EC 2.3.1.31
   Acetyl-CoA + L-Homoserine <=> CoA + O Acetyl L homoserine  (cytosol)
   Genes: WP_071874521.1 or WP_071875448.1

2. O acetylhomoserine  thiol  lyase (AHSERL2), EC 2.5.1.49
   Hydrogen sulfide + O Acetyl L homoserine => Acetate + H+ + L-Homocysteine  (cytosol)
   Genes: WP_071874521.1 or WP_071875297.1

3. Methionine synthase (METS), EC 2.1.1.13
   5-Methyltetrahydrofolate + L-Homocysteine => H+ + L-Methionine + 5,6,7,8-Tetrahydrofolate  (cytosol)
   Genes: WP_071874364.1

4. Methionine adenosyltransferase (METAT), EC 2.5.1.6
   ATP + H2O + L-Methionine => S-Adenosyl-L-methionine + Phosphate + Diphosphate  (cytosol)
   Genes: WP_071874118.1

5. Cytosine 5 methyltransferase (CYTOM), EC 2.1.1.37
   S-Adenosyl-L-methionine + Cytosine <=> S-Adenosyl-L-homocysteine + H+ + 5-Methylcytosine  (cytosol)

6. S-adenosylhomocysteine nucleosidase (AHCYSNS), EC 3.2.2.9
   S-Adenosyl-L-homocysteine + H2O => Adenine + S-Ribosyl-L-homocysteine  (cytosol)
   Genes: WP_071874448.1

7. S-ribosylhomocysteine cleavage enzyme (RHCCE), EC 4.4.1.21
   S-Ribosyl-L-homocysteine => 4,5-dihydroxy-2,3-pentanedione + L-Homocysteine  (cytosol)
   Genes: WP_071874685.1

8. 4,5-dihydroxy-2,3-pentanedione cyclization (spontaneous) (DHPTDCs2)
   4,5-dihydroxy-2,3-pentanedione => (2R,4S)-2-methyl-2,4-dihydroxydihydrofuran-3-one  (cytosol)
   Genes: none (spontaneous)

9. (2R,4S)-2-methyl-2,3,3,4-tetrahydroxytetrahydrofuran synthesis (spontaneous) (MTHTHFSs)
   H2O + (2R,4S)-2-methyl-2,4-dihydroxydihydrofuran-3-one => (2R,4S)-2-methyl-2,3,3,4-tetrahydroxytetrahydrofuran  (cytosol)
   Genes: none (spontaneous)

10. METS (METS_1), EC 2.1.1.13
   5-Methyltetrahydrofolate + L-Homocysteine => L-Methionine + 5,6,7,8-Tetrahydrofolate  (cytosol)
   Genes: WP_071874364.1

11. Methionine oxidation (spontaneous) (METOX1s)
   Hydrogen peroxide + L-Methionine => H2O + L-Methionine Sulfoxide  (cytosol)
   Genes: none (spontaneous)

12. L-methionine-S-oxide reductase (METSOXR1), EC 1.8.4.14
   L-Methionine Sulfoxide + Reduced thioredoxin => H2O + L-Methionine + Oxidized thioredoxin  (cytosol)
   Genes: WP_071874938.1 or WP_071875454.1

13. Methionine oxidation 2 (spontaneous) (METOX2s)
   Hydrogen peroxide + L-Methionine => H2O + L-methionine-R-sulfoxide  (cytosol)
   Genes: none (spontaneous)

14. L-methionine-R-sulfoxide reductase (METSOXR2), EC 1.8.4.14
   L-methionine-R-sulfoxide + Reduced thioredoxin => H2O + L-Methionine + Oxidized thioredoxin  (cytosol)
   Genes: WP_071874938.1

15. Metb1 (METB1), EC 2.5.1.48
   L-Cysteine + O Acetyl L homoserine => Acetate + L-Cystathionine + H+  (cytosol)
   Genes: WP_071875297.1

16. Cystathionine b-lyase (CYSTL), EC 4.4.1.8
   L-Cystathionine + H2O => L-Homocysteine + Ammonium + Pyruvate  (cytosol)
   Genes: WP_071875297.1 or WP_071875503.1

17. Homoserine O-succinyltransferase (HSST), EC 2.3.1.46
   L-Homoserine + Succinyl-CoA => CoA + O-Succinyl-L-homoserine  (cytosol)
   Genes: WP_071875448.1

18. O-succinylhomoserine lyase (L-cysteine) (SHSL1), EC 2.5.1.48
   L-Cysteine + O-Succinyl-L-homoserine => L-Cystathionine + H+ + Succinate  (cytosol)
   Genes: WP_071874521.1 or WP_071875297.1

19. O succinylhomoserine lyase  H2S (SHSL2), EC 2.5.1.-, 2.5.1.48
   Hydrogen sulfide + O-Succinyl-L-homoserine => L-Homocysteine + Succinate  (cytosol)
   Genes: WP_071875449.1

20. O-succinylhomoserine lyase (H2S) (SHSL2r), EC 2.5.1.48
   Hydrogen sulfide + O-Succinyl-L-homoserine => H+ + L-Homocysteine + Succinate  (cytosol)
   Genes: WP_071874521.1 or WP_071875297.1

21. O succinylhomoserine lyase  elimination   reversible (SHSL4r), EC 4.2.99.9
   H2O + O-Succinyl-L-homoserine => 2-Oxobutanoate + H+ + Ammonium + Succinate  (cytosol)
   Genes: WP_071875297.1 or WP_071875449.1

Genes: WP_071874448.1, WP_071874521.1, WP_071875297.1, WP_071875503.1, WP_071875448.1, WP_071874118.1, WP_071874364.1, WP_071874938.1, WP_071875454.1, WP_071874685.1, WP_071875449.1